Carbohydrate-active enzymes of one genome, by CAZy family (locus or protein name [GenBank protein]).
Glycoside Hydrolases (GH) in 70 proteins; GlycosylTransferases (GT) in 29 proteins; Carbohydrate Esterases (CE) in 9 proteins; Carbohydrate-Binding Modules (CBM) in 33 proteins

GH1
  JFP838_13980 [AMN36806.1]
GH2
  JFP838_04275 [AMN34998.1]
  JFP838_04590 [AMN35058.1]
  JFP838_08540 [AMN35793.1]
  JFP838_00890 [AMN34370.1]
GH2+CBM51
  JFP838_06555 [AMN35429.1]
GH3
  JFP838_00925 [AMN34377.1]
  JFP838_01515 [AMN34485.1]
GH13
  JFP838_02985 [AMN34760.1]
  JFP838_02355 [AMN34641.1]
GH16
  JFP838_06090 [AMN35338.1]
GH20
  JFP838_06005 [AMN35321.1]
  JFP838_06890 [AMN35484.1]
  JFP838_06260 [AMN35370.1]
GH23
  JFP838_12180 [AMN36489.1]
GH25
  JFP838_05255 [AMN35184.1]
  JFP838_02145 [AMN34601.1]
  JFP838_08790 [AMN35842.1]
GH29
  JFP838_11590 [AMN36380.1]
  JFP838_03765 [AMN34902.1]
GH31
  JFP838_12620 [AMN36575.1]
  JFP838_04670 [AMN35074.1]
  JFP838_14160 [AMN36834.1]
GH31+CBM32+CBM32
  JFP838_07385 [AMN35578.1]
GH32
  JFP838_09865 [AMN36050.1]
GH33
  JFP838_05320 [AMN35195.1]
GH36
  JFP838_02720 [AMN34710.1]
GH38
  JFP838_09290 [AMN35940.1]
  JFP838_12640 [AMN36579.1]
  JFP838_04700 [AMN35080.1]
GH42
  JFP838_01000 [AMN34391.1]
GH63
  JFP838_02025 [AMN34579.1]
GH65
  JFP838_06080 [AMN35336.1]
GH73
  JFP838_pB0057 [ALD82589.1]
  JFP838_pC0037 [AMN30619.1]
  JFP838_pD0053 [AMN30576.1]
  JFP838_08120 [AMN35718.1]
  JFP838_03525 [AMN34859.1]
GH77
  JFP838_14155 [AMN36833.1]
GH84
  JFP838_08600 [AMN35805.1]
GH84+CBM32
  JFP838_08335 [AMN35753.1]
GH84+CBM32+CBM32
  JFP838_04820 [AMN35102.1]
  JFP838_01120 [AMN34415.1]
GH84+CBMnc+CBMnc+CBMnc
  JFP838_09815 [AMN36040.1]
GH85
  JFP838_09835 [AMN36044.1]
GH85+CBM32
  JFP838_04525 [AMN35046.1]
  JFP838_01655 [AMN34507.1]
GH95+CBM51
  JFP838_11585 [AMN36379.1]
GH101
  JFP838_03905 [AMN34928.1]
GH101+CBM32
  JFP838_08340 [AMN35754.1]
GH112
  JFP838_03255 [AMN34809.1]
GH123
  JFP838_08530 [AMN35791.1]
GH125
  JFP838_02400 [AMN34649.1]
GH126
  JFP838_12175 [AMN36488.1]
GH133
  JFP838_14145 [AMN36831.1]
GH190
  JFP838_15335 [AMN37043.1]
GHnc
  JFP838_00215 [AMN34260.1]
GT2
  JFP838_03510 [AMN34856.1]
  JFP838_12595 [AMN36570.1]
  JFP838_05985 [AMN35317.1]
  JFP838_03480 [AMN34850.1]
  JFP838_04030 [AMN34952.1]
  JFP838_02205 [AMN34612.1]
GT4
  JFP838_02615 [AMN34692.1]
  JFP838_13380 [AMN36714.1]
  JFP838_02600 [AMN34689.1]
  JFP838_07760 [AMN35650.1]
  JFP838_02605 [AMN34690.1]
  JFP838_13400 [AMN36718.1]
GT5
  JFP838_00440 [AMN37165.1]
GT26
  JFP838_11565 [AMN36375.1]
GT28
  JFP838_12555 [AMN36562.1]
  JFP838_13315 [AMN36701.1]
  JFP838_04005 [AMN34947.1]
GT35
  JFP838_00445 [AMN34293.1]
  JFP838_14150 [AMN36832.1]
GT51
  JFP838_pA0457 [AMN31373.1]
  JFP838_12035 [AMN36461.1]
GT119
  JFP838_11510 [AMN36365.1]
  JFP838_12925 [AMN36632.1]
  JFP838_01930 [AMN34561.1]
GTnc
  JFP838_01560 [AMN34490.1]
  JFP838_11560 [AMN36374.1]
  JFP838_01575 [AMN34493.1]
  JFP838_02635 [AMN34695.1]
  JFP838_01565 [AMN34491.1]
CE4
  JFP838_04575 [AMN35055.1]
  JFP838_11550 [AMN36372.1]
  JFP838_09730 [AMN36024.1]
  JFP838_10265 [AMN36127.1]
  JFP838_09590 [AMN35997.1]
  JFP838_11775 [AMN36411.1]
  JFP838_09960 [AMN36069.1]
CE7
  JFP838_10190 [AMN36112.1]
CE9
  JFP838_13135 [AMN36672.1]
CBM32
  JFP838_pB0011 [ALD82545.1]
CBM32+CBM32+CBM32+CBM51+CBM51+CBM51
  JFP838_05840 [AMN35289.1]
CBM32+CBM32+CBM51+CBM51
  JFP838_08605 [AMN35806.1]
CBM32+CBM32+GH20+CBM32
  JFP838_04680 [AMN35076.1]
  JFP838_09040 [AMN35891.1]
CBM32+CBM40+GH33
  JFP838_02940 [AMN34751.1]
CBM32+GH36+CBM32
  JFP838_08525 [AMN35790.1]
CBM32+GH89+CBM32+CBM32+CBM32+CBM32+CBM32
  JFP838_04755 [AMN35090.1]
CBM34+GH13
  JFP838_04460 [AMN35034.1]
  JFP838_00450 [AMN34294.1]
CBM40+GH33
  JFP838_04060 [AMN34958.1]
CBM41+CBM48+GH13+CBM41+GH13
  JFP838_05905 [AMN35302.1]
CBM48+GH13
  JFP838_10150 [AMN36105.1]
  JFP838_00435 [AMN34292.1]
  JFP838_09965 [AMN36070.1]
  JFP838_10155 [AMN37213.1]
CBM50
  JFP838_13360 [AMN36710.1]
CBM51+CBM32
  JFP838_05795 [AMN35280.1]

This is Clostridium perfringens JP838.